Upstream protein: LRP6
Organism: Homo sapiens
Modification: phosphorylation
Evidence: text mining, prediction, high-throughput screens or automatic expansion of pathway diagrams; not curated as such by hand; the effect may be indirect
Protein name: Low-density lipoprotein receptor-related protein 6

Proteins and sites reported downstream:
1. CTNNB1: Ser675 [REACH; PMID 25088803]
2. GSK3B: Ser9 [REACH]
3. HSF1: Ser230 [REACH]
4. LRP5: Ser1503 [Sparser; PMID 23022962]
5. LRP6: Thr1479 [REACH; PMID 30038030]; Ser1490 [REACH; PMID 27855654, 30038030]
6. RPTOR: Ser792 [REACH; PMID 23302227]